Nitrotoluene degradation in unclassified Catabacter (metagenomic species pangenome msp_0613)
Subsystem of Gut microbiome atlas model msp_0613, a genome-scale metabolic model of unclassified Catabacter (metagenomic species pangenome msp_0613). It holds 3 reactions.
The model file names no subsystems; reactions are grouped by the subsystem or pathway that their identifiers have in BiGG, VMH, KEGG or MetaCyc, so a group may be only a fragment of its pathway.

1. rxn07804, EC 1.-.-.-
   2 NADPH + 2 H+ + Trinitrotoluene => H2O + 2 NADP + 4-Hydroxylamino-2,6-dinitrotoluene  (cytosol)

2. rxn07807, EC 1.-.-.-
   2 NADH + 2 H+ + Trinitrotoluene => H2O + 2 NAD + 4-Hydroxylamino-2,6-dinitrotoluene  (cytosol)

3. rxn07832, EC 1.-.-.-
   2 NADH + 2 H+ + Trinitrotoluene <=> H2O + 2 NAD + 2-Hydroxylamino-4,6-dinitrotoluene  (cytosol)